Transport in Acidithiobacillus thiooxidans ATCC 19377
Subsystem of EMBL GEMs Acidithiobacillus thiooxidans ATCC 19377, a genome-scale metabolic model of Acidithiobacillus thiooxidans ATCC 19377. It holds 43 reactions and 27 genes.
The model file names no subsystems; reactions are grouped by the subsystem or pathway that their identifiers have in BiGG, VMH, KEGG or MetaCyc, so a group may be only a fragment of its pathway.

reaction | equation | compartment | EC | gene rule | PMID
5 Methylthio D ribose transport inout via proton symport | 5-Methylthio-D-ribose [extracellular space] + H+ [extracellular space] <=> 5-Methylthio-D-ribose [cytosol] + H+ [cytosol] | several | - | - | -
Agmatine/putrescine antiporter (periplasm) | Putrescine [cytosol] + Agmatine [periplasm] <=> Agmatine [cytosol] + Putrescine [periplasm] | several | - | WP_010642939.1 | -
AMP transport inout via proton symport | AMP [extracellular space] + H+ [extracellular space] <=> AMP [cytosol] + H+ [cytosol] | several | - | - | -
L-arabinose transport via proton symport | L-Arabinose [extracellular space] + H+ [extracellular space] <=> L-Arabinose [cytosol] + H+ [cytosol] | several | - | WP_010642317.1 | -
L asparagine reversible transport via proton symport | L-Asparagine [extracellular space] + H+ [extracellular space] <=> L-Asparagine [cytosol] + H+ [cytosol] | several | - | - | -
Cadminum transport out via antiport | Cadmium [cytosol] + H+ [extracellular space] + Potassium [extracellular space] => H+ [cytosol] + Potassium [cytosol] + Cadmium [extracellular space] | several | - | WP_010639132.1 | -
Citrate transport in via Ni complex | Citrate [extracellular space] + H+ [extracellular space] + Nickel [extracellular space] => Citrate [cytosol] + H+ [cytosol] + Nickel [cytosol] | several | - | - | -
Cobalt (Co+2) transport via diffusion (extracellular to cytoplasm) | Co2+ [cytosol] <=> Co2+ [extracellular space] | several | - | WP_010642484.1 | -
Copper export via ATPase | ATP [cytosol] + Cu2+ [cytosol] + H2O [cytosol] => ADP [cytosol] + H+ [cytosol] + Phosphate [cytosol] + Cu2+ [extracellular space] | several | 3.6.3.4 | WP_010637963.1 or WP_010642698.1 | -
Cys Gly transport in via symport | Cys-Gly [extracellular space] + H+ [extracellular space] => Cys-Gly [cytosol] + H+ [cytosol] | several | - | - | -
L cystine transport via ABC system | ATP [cytosol] + H2O [cytosol] + L-Cystathionine [extracellular space] => ADP [cytosol] + L-Cystathionine [cytosol] + H+ [cytosol] + Phosphate [cytosol] | several | - | - | -
Dodecanoate transport via proton symport | Dodecanoate (n-C12:0) [periplasm] + H+ [periplasm] => Dodecanoate (n-C12:0) [cytosol] + H+ [cytosol] | several | - | - | -
D-serine transport via proton symport | H+ [extracellular space] + D-Serine [extracellular space] <=> H+ [cytosol] + D-Serine [cytosol] | several | - | - | -
Iron (II) transport via ABC system | ATP [cytosol] + H2O [cytosol] + Fe2+ [extracellular space] => ADP [cytosol] + Fe2+ [cytosol] + H+ [cytosol] + Phosphate [cytosol] | several | - | WP_010637337.1 or (WP_010639438.1 and WP_010639440.1 and WP_010639443.1) | -
Iron  III  dicitrate transport via ABC system | ATP [cytosol] + H2O [cytosol] + 2 Citrate [extracellular space] + Fe3+ [extracellular space] => ADP [cytosol] + 2 Citrate [cytosol] + Fe3+ [cytosol] + H+ [cytosol] + Phosphate [cytosol] | several | - | WP_080570810.1 | -
D-fructose transport via PEP:Pyr PTS | Phosphoenolpyruvate [cytosol] + D-Fructose [extracellular space] => D-Fructose 1-phosphate [cytosol] + Pyruvate [cytosol] | several | - | WP_010640627.1 or (WP_010640618.1 and WP_010640620.1 and WP_010640627.1) | -
D galactose transport in via proton symport | D-Galactose [extracellular space] + H+ [extracellular space] => D-Galactose [cytosol] + H+ [cytosol] | several | - | WP_010642317.1 or WP_050816041.1 | -
D-glucuronate transport via proton symport, reversible | D-Glucuronate [extracellular space] + H+ [extracellular space] <=> D-Glucuronate [cytosol] + H+ [cytosol] | several | - | - | -
Glycerol-3-phosphate : phosphate antiporter | Phosphate [cytosol] + Glycerol 3-phosphate [extracellular space] => Glycerol 3-phosphate [cytosol] + Phosphate [extracellular space] | several | - | - | -
Hexadecanoate transport via proton symport | H+ [periplasm] + Hexadecanoate (n-C16:0) [periplasm] => H+ [cytosol] + Hexadecanoate (n-C16:0) [cytosol] | several | - | - | -
Ydroxyphenylacetate transport in via proton symporter | H+ [extracellular space] + 4-Hydroxyphenylacetate [extracellular space] <=> H+ [cytosol] + 4-Hydroxyphenylacetate [cytosol] | several | - | - | -
Inositol transport in via proton symport | H+ [extracellular space] + Myo-Inositol [extracellular space] <=> H+ [cytosol] + Myo-Inositol [cytosol] | several | - | WP_010642317.1 | -
L-leucine transport in via sodium symport | L-Leucine [periplasm] + Sodium [periplasm] <=> L-Leucine [cytosol] + Sodium [cytosol] | several | - | - | -
Malate HNa lactate antiporter | L-Lactate [cytosol] + Sodium [cytosol] + 2 H+ [extracellular space] + L-Malate [extracellular space] => 2 H+ [cytosol] + L-Malate [cytosol] + L-Lactate [extracellular space] + Sodium [extracellular space] | several | - | - | -
MALTHPabc | ATP [cytosol] + H2O [cytosol] + Maltoheptaose [extracellular space] => ADP [cytosol] + H+ [cytosol] + Maltoheptaose [cytosol] + Phosphate [cytosol] | several | - | - | -
MAN1P transport inout via proton symport | H+ [extracellular space] + D-Mannose 1-phosphate [extracellular space] <=> H+ [cytosol] + D-Mannose 1-phosphate [cytosol] | several | - | - | -
Magnesium transport via ABC system | ATP [cytosol] + H2O [cytosol] + Magnesium [extracellular space] => ADP [cytosol] + H+ [cytosol] + Magnesium [cytosol] + Phosphate [cytosol] | several | 3.6.3.2 | WP_010640880.1 | -
Magnesium transport in/out via permease (no H+) | Magnesium [extracellular space] => Magnesium [cytosol] | several | - | WP_010642484.1 | -
Manganese transport in via proton symport | H+ [extracellular space] + Mn2+ [extracellular space] => H+ [cytosol] + Mn2+ [cytosol] | several | - | WP_010643061.1 | -
Nitrate transport in via proton symport | H+ [extracellular space] + Nitrate [extracellular space] => H+ [cytosol] + Nitrate [cytosol] | several | - | WP_010636690.1 | -
O-antigen unit (O5) translocase | H+ [periplasm] + Undecaprenyl diphosphate galactose-rhamnose-mannose-abequose-acetyl [cytosol] => H+ [cytosol] + Undecaprenyl diphosphate galactose-rhamnose-mannose-abequose-acetyl [periplasm] | several | - | - | -
O-antigen unit (O5) translocase | Undecaprenyl diphosphate galactose-rhamnose-mannose-abequose-acetyl [periplasm] => Undecaprenyl diphosphate galactose-rhamnose-mannose-abequose-acetyl [extracellular space] | several | - | - | -
Octadecanoate transport via proton symport | H+ [periplasm] + Octadecanoate (n-C18:0) [periplasm] => H+ [cytosol] + Octadecanoate (n-C18:0) [cytosol] | several | - | WP_010636855.1 | -
Octadecenoate transport via proton symport | H+ [periplasm] + Octadecenoate (n-C18:1) [periplasm] => H+ [cytosol] + Octadecenoate (n-C18:1) [cytosol] | several | - | WP_010636855.1 | -
Pdima translocase | Phthiocerol dimycocerosate A (Mtb) [cytosol] => Phthiocerol dimycocerosate A (Mtb) [extracellular space] | several | - | - | -
Phosphate transport via ABC system | ATP [cytosol] + H2O [cytosol] + Phosphate [extracellular space] => ADP [cytosol] + H+ [cytosol] + 2 Phosphate [cytosol] | several | 3.6.3.27 | WP_010640081.1 or (WP_010638770.1 and WP_010638774.1 and WP_010638776.1 and WP_080570744.1) | -
QUINtex | Quinate [extracellular space] <=> Quinate [periplasm] | several | - | WP_010637339.1 | -
Sulfate transport in via proton symport | H+ [extracellular space] + Sulfate [extracellular space] => H+ [cytosol] + Sulfate [cytosol] | several | - | WP_010637017.1 | -
Sulfur diffusion | Sulfur [extracellular space] <=> Sulfur [cytosol] | several | - | none (spontaneous) | -
Tetradecanoate transport via proton symport | H+ [periplasm] + Tetradecanoate (n-C14:0) [periplasm] => H+ [cytosol] + Tetradecanoate (n-C14:0) [cytosol] | several | - | - | -
Urate permease | H+ [extracellular space] + Urate [extracellular space] <=> H+ [cytosol] + Urate [cytosol] | several | - | - | -
D-xylose transport in via proton symport | H+ [extracellular space] + D-Xylose [extracellular space] => H+ [cytosol] + D-Xylose [cytosol] | several | - | WP_010641003.1 or WP_010642317.1 | -
Zinc transport out via antiport | Zinc [cytosol] + H+ [extracellular space] + Potassium [extracellular space] => H+ [cytosol] + Potassium [cytosol] + Zinc [extracellular space] | several | - | WP_010639132.1 | -

Genes: WP_010642939.1, WP_010642317.1, WP_010639132.1, WP_010642484.1, WP_010637963.1, WP_010642698.1, WP_010637337.1, WP_010639438.1, WP_010639440.1, WP_010639443.1, WP_080570810.1, WP_010640627.1, WP_010640618.1, WP_010640620.1, WP_050816041.1, WP_010640880.1, WP_010643061.1, WP_010636690.1, WP_010636855.1, WP_010640081.1, WP_010638770.1, WP_010638774.1, WP_010638776.1, WP_080570744.1, WP_010637339.1, WP_010637017.1, WP_010641003.1